L-tryptophan biosynthesis in Tissierella pigra

Class: Amino-acid biosynthesis. Proteins placed by automatic annotation (unreviewed entries).

Sub-pathway: L-tryptophan from chorismate
Step 1 of 5: anthranilate synthase (EC 4.1.3.27). Genes: trpE (FYJ83_03650, A0A6N7XEQ4)
  chorismate + L-glutamine = anthranilate + pyruvate + L-glutamate + H(+) [RHEA:21732]
Step 2 of 5: anthranilate phosphoribosyltransferase (EC 2.4.2.18). Genes: trpD (FYJ83_03655, A0A6N7XII0)
  N-(5-phospho-beta-D-ribosyl)anthranilate + diphosphate = 5-phospho-alpha-D-ribose 1-diphosphate + anthranilate [RHEA:11768]
Step 3 of 5: phosphoribosylanthranilate isomerase (EC 5.3.1.24). Genes: trpF (FYJ83_03665, A0A6N7XVJ4)
  N-(5-phospho-beta-D-ribosyl)anthranilate = 1-(2-carboxyphenylamino)-1-deoxy-D-ribulose 5-phosphate [RHEA:21540]
Step 4 of 5: indole-3-glycerol-phosphate synthase (EC 4.1.1.48). Genes: trpC (FYJ83_03660, A0A6N7XT27)
  1-(2-carboxyphenylamino)-1-deoxy-D-ribulose 5-phosphate + H(+) = (1S,2R)-1-C-(indol-3-yl)glycerol 3-phosphate + CO2 + H2O [RHEA:23476]
Step 5 of 5: tryptophan synthase (EC 4.2.1.20). Genes: trpA (FYJ83_03675, A0A6N7XFS4), trpB (FYJ83_03050, A0A6N7XI69), trpB (FYJ83_03670, A0A6N7XVQ1)
  (1S,2R)-1-C-(indol-3-yl)glycerol 3-phosphate + L-serine = D-glyceraldehyde 3-phosphate + L-tryptophan + H2O [RHEA:10532]
